A KEGG organism pathway
Organism: Cyprinus carpio (common carp) (Eukaryotes > Animals > Fishes > Cypriniformes)
The steps and any description are KEGG's general ones. This genome's genes are matched to them by orthology.

Genes
* 109079073: LOW QUALITY PROTEIN: tyrosine-protein kinase receptor TYRO3-like [K05116; EC 2.7.10.1]
* tyro3 (109096979): LOW QUALITY PROTEIN: tyrosine-protein kinase receptor TYRO3-like [K05116; EC 2.7.10.1]
* 109067796: CD209 antigen-like protein E [K06563]
* 109057083: LOW QUALITY PROTEIN: prohibitin-like [K17080]
* phb1 (109057303): prohibitin isoform X1 [K17080]
* 109060386: matrix-remodeling-associated protein 8-like isoform X1 [K24402]
* 109082695: matrix-remodeling-associated protein 8-like isoform X1 [K24402]
* 109098937: matrix-remodeling-associated protein 8-like isoform X1 [K24402]
* 109098939: matrix remodeling-associated protein 8-like [K24402]

The pathway described above: Virion - Flavivirus and Alphavirus - Cyprinus carpio (common carp)
KEGG pathway ccar03264
Class: Genetic Information Processing > Information processing in viruses
